Organism: Brassica napus
Source: MapMan bin assignment (PLAZA 5.0)

Genes assigned to this bin (31):
A09p00070, A03p15580, A08p37730, A02p04110, C09p42180, A01p42260, C06p17780, C09p00680, C09p73810, A05p00970, C03p18240, C05p58470, A05p16210, C05p00880, A10p22100, C04p01110, A10p32880, A10p10200, C02p08960, A03p00930, C05p00500, C05p16600, A03p08260, C03p00110, A06p14360,
C09p59890, A10p00850, A05p39440, C03p09620, C03p01190, A10p00470

MapMan bin: RNA biosynthesis > transcriptional regulation > MYB  transcription factor superfamily > transcription factor (REVEILLE)
Identifier: 15.5.2.4
Parent bin: RNA biosynthesis > transcriptional regulation > MYB  transcription factor superfamily
